A KEGG organism pathway
Organism: Mycoplasmopsis felis (Prokaryotes > Bacteria > Mycoplasmatota > Mycoplasmopsis)
The steps and any description are KEGG's general ones. This genome's genes are matched to them by orthology.

## Genes
- JPM2_4060: DNA-directed DNA polymerase [K02337; EC 2.7.7.7]
- polC (JPM2_3130): DNA polymerase III PolC-type [K03763; EC 2.7.7.7]
- JPM2_5760: hypothetical protein [K02343; EC 2.7.7.7]
- JPM2_5720: DNA polymerase III subunit delta' [K02341; EC 2.7.7.7]
- JPM2_4170: hypothetical protein [K02340; EC 2.7.7.7]
- dnaN (JPM2_0010): DNA polymerase III subunit beta [K02338; EC 2.7.7.7]
- dnaB (JPM2_5370): replicative DNA helicase [K02314; EC 5.6.2.3]
- dnaG (JPM2_0510): DNA primase [K02316; EC 2.7.7.101]
- JPM2_2110: hypothetical protein [K03111]
- JPM2_6600: hypothetical protein [K03470; EC 3.1.26.4]
- rnhB (JPM2_6900): ribonuclease HII [K03470; EC 3.1.26.4]
- ligA (JPM2_0670): DNA ligase [K01972; EC 6.5.1.2]

The pathway described above: DNA replication - Mycoplasmopsis felis
KEGG pathway mfel03030
Class: Genetic Information Processing > Replication and repair

A complex network of interacting proteins and enzymes is required for DNA replication. Generally, DNA replication follows a multistep enzymatic pathway. At the DNA replication fork, a DNA helicase (DnaB or MCM complex) precedes the DNA synthetic machinery and unwinds the duplex parental DNA in cooperation with the SSB or RPA. On the leading strand, replication occurs continuously in a 5 to 3 direction, whereas on the lagging strand, DNA replication occurs discontinuously by synthesis and joining of short Okazaki fragments. In prokaryotes, the leading strand replication apparatus consists of a DNA polymerase (pol III core), a sliding clamp (beta), and a clamp loader (gamma delta complex). The DNA primase (DnaG) is needed to form RNA primers. Normally, during replication of the lagging-strand DNA template, an RNA primer is removed either by an RNase H or by the 5 to 3 exonuclease activity of DNA pol I, and the DNA ligase joins the Okazaki fragments. In eukaryotes, three DNA polymerases (alpha, delta, and epsilon) have been identified. DNA primase forms a permanent complex with DNA polymerase alpha. PCNA and RFC function as a clamp and a clamp loader. FEN 1 and RNase H1 remove the RNA from the Okazaki fragments and DNA ligase I joins the DNA.
